Pentose and glucuronate interconversion in Sinomonas atrocyanea

Class: Carbohydrate metabolism. Proteins placed by automatic annotation (unreviewed entries).

Member: glucuronate isomerase (EC 5.3.1.12). Genes: SA2016_0420 (A0A126ZVY8), SA2016_3588 (A0A127A579)
  D-glucuronate = D-fructuronate [RHEA:13049]
